L-alanine degradation via transaminase pathway in Acer yangbiense

Class: Amino-acid degradation. Proteins placed by automatic annotation (unreviewed entries).

Other members. Genes: EZV62_017534 (A0A5C7HGV6), EZV62_003083 (A0A5C7IGG4), EZV62_003109 (A0A5C7IGQ6)
